Glycine and Serine Metabolism in Gallaecimonas xiamenensis 3 C 1
Subsystem of EMBL GEMs Gallaecimonas xiamenensis 3 C 1, a genome-scale metabolic model of Gallaecimonas xiamenensis 3 C 1. It holds 9 reactions and 13 genes.
The model file names no subsystems; reactions are grouped by the subsystem or pathway that their identifiers have in BiGG, VMH, KEGG or MetaCyc, so a group may be only a fragment of its pathway.

1. D-serine dehydrogenase
   NADP+ + D-Serine ⇌ 2-Aminomalonate semialdehyde + H+ + NADPH  (cytosol)
   Genes: WP_008482508.1

2. L-serine dehydrogenase, EC 1.1.1.276
   NADP+ + L-Serine ⇌ 2-Aminomalonate semialdehyde + H+ + NADPH  (cytosol)
   Genes: WP_008482508.1

3. Phosphoglycerate dehydrogenase, EC 1.1.1.95
   3-Phospho-D-glycerate + NAD+ → 3-Phosphohydroxypyruvate + H+ + NADH  (cytosol)
   Genes: WP_008483788.1 or WP_008485770.1

4. Phosphoserine transaminase, EC 2.6.1.52
   3-Phosphohydroxypyruvate + L-Glutamate → 2-Oxoglutarate + O-Phospho-L-serine  (cytosol)
   Genes: WP_008483017.1

5. Phosphoserine phosphatase (L-serine), EC 3.1.3.3
   H2O + O-Phospho-L-serine → Phosphate + L-Serine  (cytosol)
   Genes: WP_008482586.1 or WP_008483274.1 or WP_008484915.1 or WP_008485809.1

6. Glycine hydroxymethyltransferase, reversible, EC 2.1.2.1
   L-Serine + 5,6,7,8-Tetrahydrofolate ⇌ Glycine + H2O + 5,10-Methylenetetrahydrofolate  (cytosol)
   Genes: WP_008484908.1

7. Glycine C-acetyltransferase, EC 2.3.1.37
   Acetyl-CoA + Glycine ⇌ L-2-Amino-3-oxobutanoate + CoA  (cytosol)
   Genes: WP_008482470.1

8. L-serine deaminase, EC 4.3.1.19
   L-Serine → Ammonium + Pyruvate  (cytosol)
   Genes: WP_008482275.1 or WP_008484123.1

9. L-threonine dehydrogenase, EC 1.1.1.103
   NAD+ + L-Threonine → L-2-Amino-3-oxobutanoate + H+ + NADH  (cytosol)
   Genes: WP_008482471.1